S-adenosylmethioninamine biosynthesis in Stenotrophomonas daejeonensis

Class: Amine and polyamine biosynthesis. Proteins placed by automatic annotation (unreviewed entries).

Sub-pathway: S-adenosylmethioninamine from S-adenosyl-L-methionine
Step 1 of 1: adenosylmethionine decarboxylase (EC 4.1.1.50). Genes: speD (ABB34_09985, A0A0R0DPZ0)
  S-adenosyl-L-methionine + H(+) = S-adenosyl 3-(methylsulfanyl)propylamine + CO2 [RHEA:15981]
